Hexose metabolism in Rouxiella badensis

Class: Carbohydrate metabolism. Proteins placed by automatic annotation (unreviewed entries).

Member: aldose 1-epimerase (EC 5.1.3.3). Genes: galM (BS640_00775, A0A1X0WL40)
  alpha-D-glucose = beta-D-glucose [RHEA:10264]
